Folate transport and metabolism - Monodelphis domestica (gray short-tailed opossum)
KEGG pathway mdo04981
Organism: Monodelphis domestica (gray short-tailed opossum) (Eukaryotes > Animals > Mammals > Didelphimorphia)
The steps and any description are KEGG's general ones. This genome's genes are matched to them by orthology.
Class: Organismal Systems > Digestive system

Genes
- DHFR (100012354): dihydrofolate reductase [K00287; EC 1.5.1.3]
- MTHFD1 (100027684): methylenetetrahydrofolate dehydrogenase, cyclohydrolase and formyltetrahydrofolate synthetase 1 [K00288; EC 1.5.1.5, 3.5.4.9, 6.3.4.3]
- BHMT (100032615): betaine--homocysteine S-methyltransferase [K00544; EC 2.1.1.5]
- BHMT2 (100019792): betaine--homocysteine S-methyltransferase 2 [K00547; EC 2.1.1.10]
- MTR (100028236): 5-methyltetrahydrofolate-homocysteine methyltransferase [K00548; EC 2.1.1.13]
- TYMS (100013725): thymidylate synthetase [K00560; EC 2.1.1.45]
- SHMT1 (100029356): serine hydroxymethyltransferase 1 [K00600; EC 2.1.2.1]
- FPGS (100011859): folylpolyglutamate synthase [K01930; EC 6.3.2.17]
- MTHFS (100013843): methenyltetrahydrofolate synthetase [K01934; EC 6.3.3.2]
- 103094764: 5-formyltetrahydrofolate cyclo-ligase-like [K01934; EC 6.3.3.2]
- SLCO1B1 (100011628): solute carrier organic anion transporter family, member 1B [K05043]
- SLCO1B3 (100011666): solute carrier organic anion transporter family, member 1B [K05043]
- SLCO1B1 (100618576): solute carrier organic anion transporter family, member 1B [K05043]
- ABCC1 (100023220): ATP binding cassette subfamily [K05665; EC 7.6.2.3]
- ABCC2 (100020524): ATP binding cassette subfamily [K05666]
- ABCC3 (100025592): canalicular multispecific organic anion transporter 2 [K05667]
- ABCC5 (100011713): ATP binding cassette subfamily [K05668]
- ABCC4 (100027089): ATP binding cassette subfamily [K05673]
- ABCG2 (100016629): ATP binding cassette subfamily G member 2 (Junior blood group) [K05681]
- SLC22A8 (100013278): MFS transporter, OCT family, solute carrier family 22 (organic anion transporter), member 8 [K08205]
- 100015543: folate receptor alpha-like [K13649]
- 100015612: folate receptor alpha-like [K13649]
- 100015645: folate receptor alpha-like [K13649]
- SLCO2B1 (100012256): solute carrier organic anion transporter family, member 2B [K14352]
- FOLH1B (100009990): folate hydrolase 1B [K14592; EC 3.4.17.21]
- SLC19A1 (100031937): solute carrier family 19 (folate transporter), member 1 [K14609]
- SLC46A1 (100024595): MFS transporter, PCFT/HCP family, solute carrier family 46 (folate transporter), member 1 [K14613]
- MTHFR (100018128): methylenetetrahydrofolate reductase [K25004; EC 1.5.1.53]
